Path2Models BMID000000141866: Synthesis and degradation of ketone bodies
Organism: Pyrobaculum sp. 1860
2 reactions and 7 genes.
The model assigns no subsystems; reactions are grouped by the KEGG pathway of their KEGG reaction, so a group may be only a fragment of its pathway. Arrows are two-way because the pipeline did not curate directions.

1. acetyl-CoA:acetoacetyl-CoA C-acetyltransferase (thioester-hydrolysing, carboxymethyl-forming), EC 2.3.3.10, 4.1.3.5
   H(+) + CoA + (3S)-3-hydroxy-3-methylglutaryl-CoA(5-) <=> acetoacetyl-CoA(4-) + H2O + acetyl-CoA(4-)  (intracellular)
   Genes: P186_RS01945

2. Acetyl-CoA:acetyl-CoA C-acetyltransferase, EC 2.3.1.16, 2.3.1.9
   CoA + acetoacetyl-CoA(4-) <=> 2 acetyl-CoA(4-)  (intracellular)
   Genes: P186_RS03900 or P186_RS05200 or P186_RS05205 or P186_RS05235 or P186_RS12120 or P186_RS12580

Genes: P186_RS03900, P186_RS05200, P186_RS05205, P186_RS05235, P186_RS12120, P186_RS12580, P186_RS01945